CRISPR-Cas system in Urechidicola croceus LPB0138

Genome GCF_001761325.1 (Bacteroidota); 2 of 46 orthologous groups present.

- Cas1, CRISPR-Cas system-associated integrase Cas1 (COG1518): LPB138_RS02825 (WP_070235794.1, 300 aa)
- Cas9, CRISPR-Cas system type-II protein Cas9 (COG3513): LPB138_RS02820 (WP_070235793.1, 1350 aa)
Not found in this genome: Cas3 (COG1203), Csm5 (COG1332), Cmr4 (COG1336), Csm3 (COG1337), Cas2 (COG1343), Cas10 (COG1353), Cmr1 (COG1367), Csm2 (COG1421), Cas4 (COG1468), Csx1 (COG1517), Csm4 (COG1567), Cas6 (COG1583), Cmr6 (COG1604), Cas5 (COG1688), Cmr3 (COG1769), Cas7 (COG1857), Cas3 (COG2254), Cmr5 (COG3337), Csa3 (COG3415), Cas7 (COG3649), Csm6 (COG4006), Cas4 (COG4343), Cas6a (COG5551), Cas10d (COG5930), Cas12a (COG5931), Cas3f (COG5932), Cas5f (COG5933), Cas6e (COG5934), Cas6f (COG5935), Cas7f (COG5936), Cas8a4 (COG5937), Cas8b1 (COG5938), Cas8b2 (COG5939), Cas8b3 (COG5940), Cas8c (COG5941), Cas8e (COG5942), Cas8f (COG5943), Cas8g1 (COG5944), Csb1gr7 (COG5945), Csb5gr5 (COG5946), Csc1gr5 (COG5947), Csc2gr7 (COG5948), Cse2gr11 (COG5949), Csx10gr5 (COG5950)
